FAD biosynthesis in Pontimonas salivibrio

Class: Cofactor biosynthesis. Proteins placed by automatic annotation (unreviewed entries).

Sub-pathway: FAD from FMN
Step 1 of 1: FAD synthase (EC 2.7.7.2); riboflavin kinase (EC 2.7.1.26). Genes: C3B54_11800 (A0A2L2BQ45)
  FMN + ATP + H(+) = FAD + diphosphate [RHEA:17237]
  riboflavin + ATP = FMN + ADP + H(+) [RHEA:14357]
